Aqcoe1G362500 targets
Aquilegia coerulea, PlantRegMap

Method: promoter scan with the factor's binding motif, no further support

Genes with the motif in their promoter (139):
Aqcoe5G466500, Aqcoe4G237800, Aqcoe1G150100, Aqcoe5G178500, Aqcoe7G074600, Aqcoe1G134300, Aqcoe4G243900, Aqcoe1G500700, Aqcoe3G356200, Aqcoe2G032200, Aqcoe7G272400, Aqcoe7G158500, Aqcoe4G207600, Aqcoe1G389600, Aqcoe7G416400, Aqcoe7G083100, Aqcoe2G430400, Aqcoe2G213600, Aqcoe6G162000, Aqcoe6G037800, Aqcoe1G222300, Aqcoe6G237900, Aqcoe7G286400, Aqcoe7G190300, Aqcoe4G286500,
Aqcoe1G084100, Aqcoe2G387100, Aqcoe3G207800, Aqcoe2G231500, Aqcoe4G212300, Aqcoe0053s0002, Aqcoe2G390800, Aqcoe5G073600, Aqcoe5G338300, Aqcoe1G023700, Aqcoe7G358900, Aqcoe2G206200, Aqcoe6G006900, Aqcoe3G037200, Aqcoe6G030900, Aqcoe6G136800, Aqcoe1G465100, Aqcoe7G372800, Aqcoe5G433200, Aqcoe7G340500, Aqcoe5G422600, Aqcoe1G501600, Aqcoe7G359600, Aqcoe1G084900, Aqcoe2G357700,
Aqcoe1G401400, Aqcoe1G100800, Aqcoe5G122100, Aqcoe7G431400, Aqcoe5G198300, Aqcoe7G082900, Aqcoe1G296300, Aqcoe3G128600, Aqcoe6G109700, Aqcoe1G045500, Aqcoe4G190400, Aqcoe1G021700, Aqcoe5G092000, Aqcoe3G240400, Aqcoe3G093200, Aqcoe6G035300, Aqcoe2G353700, Aqcoe1G419900, Aqcoe1G284800, Aqcoe1G372000, Aqcoe7G163400, Aqcoe1G253300, Aqcoe6G040100, Aqcoe7G399600, Aqcoe6G305100,
Aqcoe2G176600, Aqcoe5G463700, Aqcoe2G390900, Aqcoe2G201100, Aqcoe7G223000, Aqcoe5G272000, Aqcoe1G087500, Aqcoe2G153000, Aqcoe5G150700, Aqcoe4G109400, Aqcoe2G166600, Aqcoe6G042200, Aqcoe1G050000, Aqcoe1G031800, Aqcoe6G093700, Aqcoe2G044100, Aqcoe3G125900, Aqcoe3G340500, Aqcoe1G017900, Aqcoe7G240200, Aqcoe3G023400, Aqcoe1G392400, Aqcoe2G366400, Aqcoe5G044500, Aqcoe7G089400,
Aqcoe5G414800, Aqcoe7G207000, Aqcoe5G351200, Aqcoe1G337600, Aqcoe2G203900, Aqcoe5G006300, Aqcoe7G430700, Aqcoe1G496600, Aqcoe5G198400, Aqcoe5G353600, Aqcoe7G250200, Aqcoe3G072200, Aqcoe1G239300, Aqcoe5G353500, Aqcoe7G119000, Aqcoe3G368800, Aqcoe2G366000, Aqcoe7G404900, Aqcoe3G033100, Aqcoe7G043000, Aqcoe6G259200, Aqcoe1G389300, Aqcoe7G123800, Aqcoe1G251800, Aqcoe3G054400,
Aqcoe4G056500, Aqcoe2G055500, Aqcoe3G186300, Aqcoe6G188100, Aqcoe5G410300, Aqcoe5G430900, Aqcoe2G326900, Aqcoe7G197400, Aqcoe2G268500, Aqcoe2G140300, Aqcoe3G030800, Aqcoe6G264200, Aqcoe1G464200, Aqcoe2G423600
